Lipopolysaccharide biosynthesis in Bacteroides nordii CL02T12C05

Class: Bacterial outer membrane biogenesis. Proteins placed by automatic annotation (unreviewed entries).

Member: 3-deoxy-8-phosphooctulonate synthase (EC 2.5.1.55). Genes: HMPREF1068_01347 (I8XLQ3)
  D-arabinose 5-phosphate + phosphoenolpyruvate + H2O = 3-deoxy-alpha-D-manno-2-octulosonate-8-phosphate + phosphate [RHEA:14053]
